# Protein biosynthesis > organelle machinery > plastidial ribosome > plastidial ribosome-associated proteins > ribosome biogenesis GTPase (RgbA)

Organism: Trifolium pratense
Source: MapMan bin assignment (PLAZA 5.0)

Genes assigned to this bin (1):
- TPR.G9923

Identifier: 17.7.2.3.7
Parent bin: Protein biosynthesis > organelle machinery > plastidial ribosome > plastidial ribosome-associated proteins
